Phenylalanine metabolism in Clostridia bacterium UC5.1-1D10 / [Clostridium] sp. CAG:505 / Firmicutes bacterium CAG:466 (metagenomic species pangenome msp_0204)
Subsystem of Gut microbiome atlas model msp_0204, a genome-scale metabolic model of Clostridia bacterium UC5.1-1D10 / [Clostridium] sp. CAG:505 / Firmicutes bacterium CAG:466 (metagenomic species pangenome msp_0204). It holds 11 reactions.
The model file names no subsystems; reactions are grouped by the subsystem or pathway that their identifiers have in BiGG, VMH, KEGG or MetaCyc, so a group may be only a fragment of its pathway.

1. acetaldehyde:NAD+ oxidoreductase (CoA-acetylating), EC 1.2.1.10
   NAD + CoA + Acetaldehyde -> NADH + Acetyl-CoA + H+  (cytosol)

2. L-Phenylalanine:2-oxoglutarate aminotransferase, EC 2.6.1.1, 2.6.1.1, 2.6.1.9, 2.6.1.5, 2.6.1.57, 2.6.1.58, 2.6.1.9
   2-Oxoglutarate + L-Phenylalanine <-> L-Glutamate + Phenylpyruvate  (cytosol)

3. Phenylpyruvate:oxygen oxidoreductase (hydroxylating,decarboxylating), EC 1.13.11.27
   O2 + Phenylpyruvate -> CO2 + 2-Hydroxyphenylacetate  (cytosol)

4. Succinyl-CoA:acetyl-CoA C-acyltransferase, EC 2.3.1.16, 2.3.1.174
   CoA + 3-Oxoadipyl-CoA -> Acetyl-CoA + Succinyl-CoA  (cytosol)

5. N-Benzoylglycine amidohydrolase, EC 3.5.1.32
   H2O + Hippurate <-> Glycine + Benzoate  (cytosol)

6. S-Adenosyl-L-methionine:caffeoyl-CoA 3-O-methyltransferase, EC 2.1.1.104
   S-Adenosyl-L-methionine + Caffeoyl-CoA -> S-Adenosyl-homocysteine + H+ + Feruloyl-CoA  (cytosol)

7. Phenylpropanoate:NAD+ delta2-oxidoreductase, EC 1.3.1.31
   NADH + H+ + (E)-Cinnamate -> NAD + Phenylpropanoate  (cytosol)

8. 2-phenylacetamide amidohydrolase, EC 3.5.1.4
   H2O + H+ + 2-Phenylacetamide <-> NH3 + PACT  (cytosol)

9. 2-hydroxy-6-ketonona-2,4-dienedioic acid hydrolase, EC 3.7.1.-
   H2O + 2-Hydroxy-6-oxonona-2,4-diene-1,9-dioate -> Succinate + H+ + Oxopent-4-enoate  (cytosol)

10. 2-hydroxy-6-ketononotrienedioate hydrolase, EC 3.7.1.-
   H2O + 2-Hydroxy-6-ketononatrienedioate -> H+ + Fumarate + Oxopent-4-enoate  (cytosol)

11. (3S)-3-hydroxyacyl-CoA hydro-lyase, EC 4.2.1.17
   H2O + 5-Carboxy-2-pentenoyl-CoA -> (3S)-3-Hydroxyadipyl-CoA  (cytosol)